Organism: Cryptosporangium phraense. Proteins placed by automatic annotation (unreviewed entries).

Sub-pathway: (S)-malate from isocitrate
Step 2 of 2: malate synthase (EC 2.3.3.9). Genes: aceB (FL583_18025, A0A545AQC8)
  glyoxylate + acetyl-CoA + H2O = (S)-malate + CoA + H(+) [RHEA:18181]

Pathway: glyoxylate cycle (carbohydrate metabolism) in Cryptosporangium phraense.
